EMBL GEMs Dickeya zeae Ech586: Transport, Inner Membrane (part 1 of 2)
Organism: Dickeya zeae Ech586
248 reactions and 189 genes.
The model file names no subsystems; reactions are grouped by the subsystem or pathway that their identifiers have in BiGG, VMH, KEGG or MetaCyc, so a group may be only a fragment of its pathway.

1. 1,2 diacylglycerol transport via flipping (periplasm to cytoplasm, n-C16:1) (12DGR161tipp)
   1,2-Diacyl-sn-glycerol (dihexadec-9-enoyl, n-C16:1) [periplasm] => 1,2-Diacyl-sn-glycerol (dihexadec-9-enoyl, n-C16:1) [cytosol]

2. (R)-Propane-1,2-diol facilitated transport (periplasm) (12PPDRtpp)
   (R)-Propane-1,2-diol [periplasm] <=> (R)-Propane-1,2-diol [cytosol]

3. 1,4-alpha-D-glucan transport via ABC system (periplasm) (14GLUCANabcpp)
   ATP [cytosol] + H2O [cytosol] + 1,4-alpha-D-glucan [periplasm] => 1,4-alpha-D-glucan [cytosol] + ADP [cytosol] + H+ [cytosol] + Phosphate [cytosol]

4. 2-Acyl-sn-glycero-3-phosphatidate (n-C12:0) transporter via facilitated diffusion (periplasm) (2AGPA120tipp)
   2-dodecanoyl-sn-glycerol 3-phosphate [periplasm] => 2-dodecanoyl-sn-glycerol 3-phosphate [cytosol]
   Genes: WP_012886035.1

5. 2-Acyl-sn-glycero-3-phosphatidate (n-C14:0) transporter via facilitated diffusion (periplasm) (2AGPA140tipp)
   2-tetradecanoyl-sn-glycerol 3-phosphate [periplasm] => 2-tetradecanoyl-sn-glycerol 3-phosphate [cytosol]
   Genes: WP_012886035.1

6. 2-Acyl-sn-glycero-3-phosphatidate (n-C14:1) transporter via facilitated diffusion (periplasm) (2AGPA141tipp)
   2-tetradec-7-enoyl-sn-glycerol 3-phosphate [periplasm] => 2-tetradec-7-enoyl-sn-glycerol 3-phosphate [cytosol]
   Genes: WP_012886035.1

7. 2-Acyl-sn-glycero-3-phosphatidate (n-C16:0) transporter via facilitated diffusion (periplasm) (2AGPA160tipp)
   2-hexadecanoyl-sn-glycerol 3-phosphate [periplasm] => 2-hexadecanoyl-sn-glycerol 3-phosphate [cytosol]
   Genes: WP_012886035.1

8. 2-Acyl-sn-glycero-3-phosphatidate (n-C16:1) transporter via facilitated diffusion (periplasm) (2AGPA161tipp)
   2-hexadec-9-enoyl-sn-glycerol 3-phosphate [periplasm] => 2-hexadec-9-enoyl-sn-glycerol 3-phosphate [cytosol]
   Genes: WP_012886035.1

9. 2-Acyl-sn-glycero-3-phosphatidate (n-C18:0) transporter via facilitated diffusion (periplasm) (2AGPA180tipp)
   2-octadecanoyl-sn-glycerol 3-phosphate [periplasm] => 2-octadecanoyl-sn-glycerol 3-phosphate [cytosol]
   Genes: WP_012886035.1

10. 2-Acyl-sn-glycero-3-phosphatidate (n-C18:1) transporter via facilitated diffusion (periplasm) (2AGPA181tipp)
   2-octadec-11-enoyl-sn-glycerol 3-phosphate [periplasm] => 2-octadec-11-enoyl-sn-glycerol 3-phosphate [cytosol]
   Genes: WP_012886035.1

11. 2-Acyl-sn-glycero-3-phosphoethanolamine (n-C12:0) transporter via facilitated diffusion (periplasm) (2AGPE120tipp)
   2-Acyl-sn-glycero-3-phosphoethanolamine (n-C12:0) [periplasm] => 2-Acyl-sn-glycero-3-phosphoethanolamine (n-C12:0) [cytosol]
   Genes: WP_012886035.1

12. 2-Acyl-sn-glycero-3-phosphoethanolamine (n-C14:0) transporter via facilitated diffusion (periplasm) (2AGPE140tipp)
   2-Acyl-sn-glycero-3-phosphoethanolamine (n-C14:0) [periplasm] => 2-Acyl-sn-glycero-3-phosphoethanolamine (n-C14:0) [cytosol]
   Genes: WP_012886035.1

13. 2-Acyl-sn-glycero-3-phosphoethanolamine (n-C14:1) transporter via facilitated diffusion (periplasm) (2AGPE141tipp)
   2-Acyl-sn-glycero-3-phosphoethanolamine (n-C14:1) [periplasm] => 2-Acyl-sn-glycero-3-phosphoethanolamine (n-C14:1) [cytosol]
   Genes: WP_012886035.1

14. 2-Acyl-sn-glycero-3-phosphoethanolamine (n-C16:0) transporter via facilitated diffusion (periplasm) (2AGPE160tipp)
   2-Acyl-sn-glycero-3-phosphoethanolamine (n-C16:0) [periplasm] => 2-Acyl-sn-glycero-3-phosphoethanolamine (n-C16:0) [cytosol]
   Genes: WP_012886035.1

15. 2-Acyl-sn-glycero-3-phosphoethanolamine (n-C16:1) transporter via facilitated diffusion (periplasm) (2AGPE161tipp)
   2-Acyl-sn-glycero-3-phosphoethanolamine (n-C16:1) [periplasm] => 2-Acyl-sn-glycero-3-phosphoethanolamine (n-C16:1) [cytosol]
   Genes: WP_012886035.1

16. 2-Acyl-sn-glycero-3-phosphoethanolamine (n-C18:0) transporter via facilitated diffusion (periplasm) (2AGPE180tipp)
   2-Acyl-sn-glycero-3-phosphoethanolamine (n-C18:0) [periplasm] => 2-Acyl-sn-glycero-3-phosphoethanolamine (n-C18:0) [cytosol]
   Genes: WP_012886035.1

17. 2-Acyl-sn-glycero-3-phosphoethanolamine (n-C18:1) transporter via facilitated diffusion (periplasm) (2AGPE181tipp)
   2-Acyl-sn-glycero-3-phosphoethanolamine (n-C18:1) [periplasm] => 2-Acyl-sn-glycero-3-phosphoethanolamine (n-C18:1) [cytosol]
   Genes: WP_012886035.1

18. 2-Acyl-sn-glycero-3-phosphoglycerol (n-C12:0) transporter via facilitated diffusion (periplasm) (2AGPG120tipp)
   2-Acyl-sn-glycero-3-phosphoglycerol (n-C12:0) [periplasm] => 2-Acyl-sn-glycero-3-phosphoglycerol (n-C12:0) [cytosol]
   Genes: WP_012886035.1

19. 2-Acyl-sn-glycero-3-phosphoglycerol (n-C14:0) transporter via facilitated diffusion (periplasm) (2AGPG140tipp)
   2-Acyl-sn-glycero-3-phosphoglycerol (n-C14:0) [periplasm] => 2-Acyl-sn-glycero-3-phosphoglycerol (n-C14:0) [cytosol]
   Genes: WP_012886035.1

20. 2-Acyl-sn-glycero-3-phosphoglycerol (n-C14:1) transporter via facilitated diffusion (periplasm) (2AGPG141tipp)
   2-Acyl-sn-glycero-3-phosphoglycerol (n-C14:1) [periplasm] => 2-Acyl-sn-glycero-3-phosphoglycerol (n-C14:1) [cytosol]
   Genes: WP_012886035.1

21. 2-Acyl-sn-glycero-3-phosphoglycerol (n-C16:0) transporter via facilitated diffusion (periplasm) (2AGPG160tipp)
   2-Acyl-sn-glycero-3-phosphoglycerol (n-C16:0) [periplasm] => 2-Acyl-sn-glycero-3-phosphoglycerol (n-C16:0) [cytosol]
   Genes: WP_012886035.1

22. 2-Acyl-sn-glycero-3-phosphoglycerol (n-C16:1) transporter via facilitated diffusion (periplasm) (2AGPG161tipp)
   2-Acyl-sn-glycero-3-phosphoglycerol (n-C16:1) [periplasm] => 2-Acyl-sn-glycero-3-phosphoglycerol (n-C16:1) [cytosol]
   Genes: WP_012886035.1

23. 2-Acyl-sn-glycero-3-phosphoglycerol (n-C18:0) transporter via facilitated diffusion (periplasm) (2AGPG180tipp)
   2-Acyl-sn-glycero-3-phosphoglycerol (n-C18:0) [periplasm] => 2-Acyl-sn-glycero-3-phosphoglycerol (n-C18:0) [cytosol]
   Genes: WP_012886035.1

24. 2-Acyl-sn-glycero-3-phosphoglycerol (n-C18:1) transporter via facilitated diffusion (periplasm) (2AGPG181tipp)
   2-Acyl-sn-glycero-3-phosphoglycerol (n-C18:1) [periplasm] => 2-Acyl-sn-glycero-3-phosphoglycerol (n-C18:1) [cytosol]
   Genes: WP_012886035.1

25. 2DHGLCNkt tpp (2DHGLCNkt_tpp)
   H+ [periplasm] + 2-Dehydro-D-gluconate [periplasm] => H+ [cytosol] + 2-Dehydro-D-gluconate [cytosol]

26. D Glycerate 2 phosphate phosphate antiporter periplasm (2PGt6pp)
   Phosphate [cytosol] + D-Glycerate 2-phosphate [periplasm] => D-Glycerate 2-phosphate [cytosol] + Phosphate [periplasm]

27. 3-hydroxypropionate transport via proton symport (periplasm) (3HPPtpp)
   3-Hydroxypropanoate [cytosol] + H+ [cytosol] => 3-Hydroxypropanoate [periplasm] + H+ [periplasm]

28. 3 Phospho D glycerate phosphate antiporter periplasm (3PGt6pp)
   Phosphate [cytosol] + 3-Phospho-D-glycerate [periplasm] => 3-Phospho-D-glycerate [cytosol] + Phosphate [periplasm]

29. 4 hydroxyphenylacetate transport in via proton symport periplasm (4HOXPACt2pp)
   H+ [periplasm] + 4-Hydroxyphenylacetate [periplasm] => H+ [cytosol] + 4-Hydroxyphenylacetate [cytosol]
   Genes: WP_012885258.1 or WP_012886623.1

30. 4-hydroxy-L-threonine transport (4HTHRtrpp)
   H+ [periplasm] + 4-Hydroxy-L-threonine [periplasm] <=> 4-Hydroxy-L-threonine [cytosol] + H+ [cytosol]

31. Acetaldehyde reversible transport (periplasm) (ACALDtpp)
   Acetaldehyde [periplasm] <=> Acetaldehyde [cytosol]
   Genes: none (spontaneous)

32. N-Acetyl-D-glucosamine transport via PEP:Pyr PTS  (periplasm) (ACGAptspp)
   Phosphoenolpyruvate [cytosol] + N-Acetyl-D-glucosamine [periplasm] => N-Acetyl-D-glucosamine 6-phosphate [cytosol] + Pyruvate [cytosol]
   Genes: (WP_012883549.1 and WP_012883882.1) or (WP_012883547.1 and WP_012883549.1 and WP_012884287.1) or (WP_012883547.1 and WP_012883548.1 and WP_012883549.1 and WP_012884287.1)

33. N-acetyl-D-mannosamine transport via PTS  (periplasm) (ACMANAptspp)
   Phosphoenolpyruvate [cytosol] + N-Acetyl-D-mannosamine [periplasm] => N-Acetyl-D-mannosamine 6-phosphate [cytosol] + Pyruvate [cytosol]
   Genes: (WP_012883549.1 and WP_012884646.1 and WP_012884647.1 and WP_012884648.1) or (WP_012883548.1 and WP_012883549.1 and WP_012884646.1 and WP_012884647.1 and WP_012884648.1)

34. Cisaconitate transport periplasm (ACONCtupp)
   Cis-Aconitate [periplasm] => Cis-Aconitate [cytosol]

35. O-Acetyl-L-serine export via facilitated transport (ACSERtpp)
   O-Acetyl-L-serine [cytosol] => O-Acetyl-L-serine [periplasm]
   Genes: WP_012886365.1 or WP_012886658.1

36. Acetate reversible transport via proton symport (periplasm) (ACt2rpp)
   Acetate [periplasm] + H+ [periplasm] <=> Acetate [cytosol] + H+ [cytosol]
   Genes: WP_012885286.1

37. Na+/Acetate symport (periplasm) (ACt4pp)
   Acetate [periplasm] + Sodium [periplasm] <=> Acetate [cytosol] + Sodium [cytosol]
   Genes: WP_012883420.1

38. Adenine transport via proton symport (reversible) (periplasm) (ADEt2rpp)
   Adenine [periplasm] + H+ [periplasm] <=> Adenine [cytosol] + H+ [cytosol]
   Genes: WP_012883418.1 or WP_012886712.1 or WP_012886785.1

39. Adenosine transport in via proton symport (periplasm) (ADNt2pp)
   Adenosine [periplasm] + H+ [periplasm] <=> Adenosine [cytosol] + H+ [cytosol]
   Genes: WP_012885645.1

40. 2-oxoglutarate reversible transport via symport (periplasm) (AKGt2rpp)
   2-Oxoglutarate [periplasm] + H+ [periplasm] <=> 2-Oxoglutarate [cytosol] + H+ [cytosol]
   Genes: WP_012885931.1

41. D-alanyl-D-alanine (DalaDala) transport via ABC system (periplasm) (ALAALAabcpp)
   ATP [cytosol] + H2O [cytosol] + D-Alanyl-D-alanine [periplasm] => ADP [cytosol] + D-Alanyl-D-alanine [cytosol] + H+ [cytosol] + Phosphate [cytosol]
   Genes: (WP_012882869.1 and WP_012882870.1 and WP_012882872.1 and WP_012884450.1 and WP_012885558.1) or (WP_012886660.1 and WP_012886661.1 and WP_012886662.1 and WP_012886663.1 and WP_012886664.1)

42. L-alanine transport in via proton symport (periplasm) (ALAt2pp)
   L-Alanine [periplasm] + H+ [periplasm] => L-Alanine [cytosol] + H+ [cytosol]
   Genes: WP_012884178.1 or WP_012886490.1

43. Allantoin transport in via proton symport (periplasm) (ALLTNt2rpp)
   Allantoin [periplasm] + H+ [periplasm] <=> Allantoin [cytosol] + H+ [cytosol]
   Genes: WP_012885914.1

44. Arbutin transport via PEP:Pyr PTS (periplasm) (ARBTptspp)
   Phosphoenolpyruvate [cytosol] + Arbutin [periplasm] => Arbutin 6-phosphate [cytosol] + Pyruvate [cytosol]
   Genes: (WP_012883548.1 and WP_012883549.1 and WP_012884351.1) or (WP_012883548.1 and WP_012883549.1 and WP_012886803.1)

45. L-asparagine reversible transport via proton symport (periplasm) (ASNt2rpp)
   L-Asparagine [periplasm] + H+ [periplasm] <=> L-Asparagine [cytosol] + H+ [cytosol]
   Genes: WP_012883615.1

46. Arsenite efflux via ATP hydrolysis (periplasm) (ASO3t8pp), EC 3.6.3.16
   Arsenite [cytosol] + ATP [cytosol] + H2O [cytosol] => ADP [cytosol] + H+ [cytosol] + Phosphate [cytosol] + Arsenite [periplasm]
   Genes: WP_012885073.1

47. Arsenate reversible transport via symport (periplasm) (ASO4rt2rpp)
   H+ [periplasm] + Arsenate [periplasm] <=> Arsenate [cytosol] + H+ [cytosol]

48. L-aspartate transport via ABC system (periplasm) (ASPabcpp), EC 3.6.3.21
   ATP [cytosol] + H2O [cytosol] + L-Aspartate [periplasm] => ADP [cytosol] + L-Aspartate [cytosol] + H+ [cytosol] + Phosphate [cytosol]
   Genes: (WP_012882989.1 and WP_012882990.1 and WP_012882991.1 and WP_023638688.1) or (WP_012883867.1 and WP_012883868.1 and WP_012883869.1 and WP_012883870.1)

49. Aspartate transport via proton symport (2 H) (periplasm) (ASPt2_2pp)
   L-Aspartate [periplasm] + 2 H+ [periplasm] => L-Aspartate [cytosol] + 2 H+ [cytosol]
   Genes: WP_012885286.1 or WP_012886650.1

50. L-asparate transport via proton symport (3 H) (periplasm) (ASPt2_3pp)
   L-Aspartate [periplasm] + 3 H+ [periplasm] => L-Aspartate [cytosol] + 3 H+ [cytosol]
   Genes: WP_012883277.1 or WP_019844855.1

51. L-aspartate transport in via proton symport (periplasm) (ASPt2pp)
   L-Aspartate [periplasm] + H+ [periplasm] => L-Aspartate [cytosol] + H+ [cytosol]
   Genes: WP_012885267.1

52. Beta-alanine transport in via proton symport (periplasm) (BALAt2pp)
   Beta-Alanine [periplasm] + H+ [periplasm] => Beta-Alanine [cytosol] + H+ [cytosol]
   Genes: WP_012884178.1 or WP_012886490.1

53. Butanesulfonate transport via ABC system (periplasm) (BUTSO3abcpp)
   ATP [cytosol] + H2O [cytosol] + Butanesulfonate [periplasm] => ADP [cytosol] + Butanesulfonate [cytosol] + H+ [cytosol] + Phosphate [cytosol]
   Genes: WP_012884327.1 and WP_012884328.1 and WP_012884330.1

54. Cellobiose transport via PEPPyr PTS (CELBpts)
   Phosphoenolpyruvate [cytosol] + Cellobiose [extracellular space] => Pyruvate [cytosol] + 6pgg c [cytosol]
   Genes: WP_012883030.1 and WP_012886043.1 and WP_041164792.1

55. L-Cysteinylglycine (Cys-Gly) transport via ABC system (periplasm) (CGLYabcpp)
   ATP [cytosol] + H2O [cytosol] + Cys-Gly [periplasm] => ADP [cytosol] + Cys-Gly [cytosol] + H+ [cytosol] + Phosphate [cytosol]
   Genes: WP_012886660.1 and WP_012886661.1 and WP_012886662.1 and WP_012886663.1 and WP_012886664.1

56. Chitobiose transport via PEP:Pyr PTS (periplasm) (CHTBSptspp)
   Phosphoenolpyruvate [cytosol] + N,N'-diacetylchitobiose [periplasm] => Diacetylchitobiose-6-phosphate [cytosol] + Pyruvate [cytosol]
   Genes: WP_012883548.1

57. CITt kt (CITt_kt)
   Citrate [periplasm] + H+ [periplasm] => Citrate [cytosol] + H+ [cytosol]
   Genes: WP_012883707.1

58. CO2 transporter via diffusion (periplasm) (CO2tpp)
   CO2 [periplasm] <=> CO2 [cytosol]
   Genes: none (spontaneous)

59. L-carnitine transport via ABC system (periplasm) (CRNabcpp)
   ATP [cytosol] + H2O [cytosol] + L-Carnitine [periplasm] => ADP [cytosol] + L-Carnitine [cytosol] + H+ [cytosol] + Phosphate [cytosol]
   Genes: WP_012885917.1 and WP_012885918.1 and WP_041164582.1

60. L-carnitine outward transport (H+ antiport) (CRNt2rpp)
   L-Carnitine [periplasm] + H+ [periplasm] <=> L-Carnitine [cytosol] + H+ [cytosol]
   Genes: WP_012884031.1 or WP_012886225.1

61. D-carnitine transport via ABC system (periplasm) (CRNDabcpp)
   ATP [cytosol] + H2O [cytosol] + D-Carnitine [periplasm] => ADP [cytosol] + D-Carnitine [cytosol] + H+ [cytosol] + Phosphate [cytosol]
   Genes: WP_012885917.1 and WP_012885918.1 and WP_041164582.1

62. D-carnitine outward transport (H+ antiport) (CRNDt2rpp)
   D-Carnitine [periplasm] + H+ [periplasm] <=> D-Carnitine [cytosol] + H+ [cytosol]
   Genes: WP_012884031.1 or WP_012886225.1

63. Crotonobetaine transport via ABC system (periplasm) (CTBTabcpp)
   ATP [cytosol] + H2O [cytosol] + Crotonobetaine [periplasm] => ADP [cytosol] + Crotonobetaine [cytosol] + H+ [cytosol] + Phosphate [cytosol]
   Genes: WP_012885917.1 and WP_012885918.1 and WP_041164582.1

64. Cronobetaine outward transport (H+ antiport) (CTBTt2rpp)
   Crotonobetaine [periplasm] + H+ [periplasm] <=> Crotonobetaine [cytosol] + H+ [cytosol]
   Genes: WP_012884031.1 or WP_012886225.1

65. Cyanate transport via proton symport (periplasm) (CYNTt2pp)
   Cyanate [periplasm] + H+ [periplasm] => Cyanate [cytosol] + H+ [cytosol]
   Genes: WP_012885091.1

66. D-cysteine uptake via ABC system (periplasm) (CYSDabcpp)
   ATP [cytosol] + H2O [cytosol] + D-Cysteine [periplasm] => ADP [cytosol] + D-Cysteine [cytosol] + H+ [cytosol] + Phosphate [cytosol]

67. Cytidine transport in via proton symport (periplasm) (CYTDt2pp)
   Cytidine [periplasm] + H+ [periplasm] <=> Cytidine [cytosol] + H+ [cytosol]
   Genes: WP_012885645.1

68. Deoxyadenosine transport in via proton symport (periplasm) (DADNt2pp)
   Deoxyadenosine [periplasm] + H+ [periplasm] => Deoxyadenosine [cytosol] + H+ [cytosol]
   Genes: WP_012885645.1

69. D-alanine transport in via proton symport (periplasm) (DALAt2pp)
   D-Alanine [periplasm] + H+ [periplasm] => D-Alanine [cytosol] + H+ [cytosol]
   Genes: WP_012884178.1 or WP_012886490.1

70. Deoxycytidine transport in via proton symport (periplasm) (DCYTt2pp)
   Deoxycytidine [periplasm] + H+ [periplasm] => Deoxycytidine [cytosol] + H+ [cytosol]
   Genes: WP_012885645.1

71. 2-dehydro-3-deoxy-D-gluconate transport via proton symport, reversible (periplasm) (DDGLCNt2rpp)
   2-Dehydro-3-deoxy-D-gluconate [periplasm] + H+ [periplasm] <=> 2-Dehydro-3-deoxy-D-gluconate [cytosol] + H+ [cytosol]
   Genes: WP_012884383.1

72. Dihydroxyacetone transport via facilitated diffusion (periplasm) (DHAtpp)
   Dihydroxyacetone [periplasm] <=> Dihydroxyacetone [cytosol]

73. Deoxy D ribose transport via proton symport periplasm (DRIBtpp)
   H+ [periplasm] + Deoxyribose [periplasm] <=> H+ [cytosol] + Deoxyribose [cytosol]

74. D-serine transport in via proton symport (periplasm) (DSERt2pp)
   H+ [periplasm] + D-Serine [periplasm] => H+ [cytosol] + D-Serine [cytosol]
   Genes: WP_012884178.1 or WP_012886490.1

75. Deoxyuridine transport in via proton symport (periplasm) (DURIt2pp)
   Deoxyuridine [periplasm] + H+ [periplasm] => Deoxyuridine [cytosol] + H+ [cytosol]
   Genes: WP_012885645.1

76. 1-deoxy-d-xyluose transport (DXYLUDtpp)
   H+ [periplasm] + 1-deoxy-D-xylulose [periplasm] => 1-deoxy-D-xylulose [cytosol] + H+ [cytosol]

77. Ethanesulfonate transport via ABC system (periplasm) (ETHSO3abcpp)
   ATP [cytosol] + H2O [cytosol] + Ethanesulfonate [periplasm] => ADP [cytosol] + Ethanesulfonate [cytosol] + H+ [cytosol] + Phosphate [cytosol]
   Genes: (WP_012882810.1 and WP_012884327.1 and WP_012884328.1) or (WP_012884327.1 and WP_012884328.1 and WP_012884330.1)

78. Ethanol reversible transport via diffusion (periplasm) (ETOHtrpp)
   Ethanol [periplasm] <=> Ethanol [cytosol]
   Genes: none (spontaneous)

79. Fructose-6-phosphate transport via phosphate antiport (periplasm) (F6Pt6_2pp)
   2 Phosphate [cytosol] + D-Fructose 6-phosphate [periplasm] => D-Fructose 6-phosphate [cytosol] + 2 Phosphate [periplasm]
   Genes: WP_012883310.1

80. Fatty-acid--CoA ligase (butanoate transport via vectoral Co-A coupling) (FACOAL40t2pp)
   ATP [cytosol] + CoA [cytosol] + Butyrate (n-C4:0) [periplasm] + H+ [periplasm] => AMP [cytosol] + Butanoyl-CoA [cytosol] + H+ [cytosol] + Diphosphate [cytosol]
   Genes: WP_012882858.1

81. Formaldehyde transport via diffusion (periplasm) (FALDtpp)
   Formaldehyde [periplasm] <=> Formaldehyde [cytosol]
   Genes: none (spontaneous)

82. Iron (II) transport via ABC system (GTP) (periplasm) (FE2Gabcpp)
   GTP [cytosol] + H2O [cytosol] + Fe2+ [periplasm] => Fe2+ [cytosol] + GDP [cytosol] + H+ [cytosol] + Phosphate [cytosol]
   Genes: WP_012884687.1

83. Iron (III) transport via ABC system (GTP) (periplasm) (FE3Gabcpp)
   GTP [cytosol] + H2O [cytosol] + Fe3+ [periplasm] => Fe3+ [cytosol] + GDP [cytosol] + H+ [cytosol] + Phosphate [cytosol]
   Genes: WP_012884687.1

84. Enterochelin transport (secretion) (FEENTERtpp)
   Enterochelin [cytosol] + H+ [periplasm] => H+ [cytosol] + Enterochelin [periplasm]
   Genes: WP_012885460.1

85. Formamide transport (FOAMtrpp)
   Formamide [cytosol] <=> Formamide [periplasm]

86. Fructose transport via PEP:Pyr PTS (f6p generating) (periplasm) (FRUpts2pp)
   Phosphoenolpyruvate [cytosol] + D-Fructose [periplasm] => D-Fructose 6-phosphate [cytosol] + Pyruvate [cytosol]
   Genes: (WP_012883549.1 and WP_012884646.1 and WP_012884647.1 and WP_012884648.1) or (WP_012883548.1 and WP_012883549.1 and WP_012884646.1 and WP_012884647.1 and WP_012884648.1)

87. D-fructose transport via PEP:Pyr PTS (periplasm) (FRUptspp)
   Phosphoenolpyruvate [cytosol] + D-Fructose [periplasm] => D-Fructose 1-phosphate [cytosol] + Pyruvate [cytosol]
   Genes: (WP_012883549.1 and WP_012885028.1 and WP_012885030.1) or (WP_012883548.1 and WP_012883549.1 and WP_012885028.1 and WP_012885030.1)

88. Fumarate transport via proton symport (2 H) (periplasm) (FUMt2_2pp)
   Fumarate [periplasm] + 2 H+ [periplasm] => Fumarate [cytosol] + 2 H+ [cytosol]
   Genes: WP_012885286.1 or WP_012886650.1

89. Succinate:fumarate antiporter (periplasm) (SUCFUMtpp)
   Succinate [cytosol] + Fumarate [periplasm] <=> Fumarate [cytosol] + Succinate [periplasm]
   Genes: WP_012883277.1 or WP_019844855.1

90. Succinate transport via proton symport (2 H) (periplasm) (SUCCt2_2pp)
   2 H+ [periplasm] + Succinate [periplasm] => 2 H+ [cytosol] + Succinate [cytosol]
   Genes: WP_012885286.1 or WP_012886650.1

91. Tartrate/succinate antiporter (periplasm) (TARTRt7pp)
   Succinate [cytosol] + L-tartrate [periplasm] <=> L-tartrate [cytosol] + Succinate [periplasm]

92. Succintate transport via proton symport (3 H) (periplasm) (SUCCt2_3pp)
   3 H+ [periplasm] + Succinate [periplasm] => 3 H+ [cytosol] + Succinate [cytosol]
   Genes: WP_012883277.1 or WP_019844855.1

93. Fumarate transport via proton symport (3 H) (periplasm) (FUMt2_3pp)
   Fumarate [periplasm] + 3 H+ [periplasm] => Fumarate [cytosol] + 3 H+ [cytosol]
   Genes: WP_012883277.1 or WP_019844855.1

94. Sn-glycerol-3-phosphocholine transport via ABC system (periplasm) (G3PCabcpp)
   ATP [cytosol] + H2O [cytosol] + Sn-Glycero-3-phosphocholine [periplasm] => ADP [cytosol] + Sn-Glycero-3-phosphocholine [cytosol] + H+ [cytosol] + Phosphate [cytosol]
   Genes: WP_012886606.1 and WP_012886608.1 and WP_012886609.1 and WP_038925730.1

95. Sn-glycerol-3-phosphoethanolamine transport via ABC system (periplasm) (G3PEabcpp)
   ATP [cytosol] + H2O [cytosol] + Sn-Glycero-3-phosphoethanolamine [periplasm] => ADP [cytosol] + Sn-Glycero-3-phosphoethanolamine [cytosol] + H+ [cytosol] + Phosphate [cytosol]
   Genes: WP_012886606.1 and WP_012886608.1 and WP_012886609.1 and WP_038925730.1

96. Sn-glycerol-3-phosphoglycerol transport via ABC system (periplasm) (G3PGabcpp)
   ATP [cytosol] + H2O [cytosol] + Glycerophosphoglycerol [periplasm] => ADP [cytosol] + Glycerophosphoglycerol [cytosol] + H+ [cytosol] + Phosphate [cytosol]
   Genes: WP_012886606.1 and WP_012886608.1 and WP_012886609.1 and WP_038925730.1

97. Sn-glycerol-3-phosphoethanolamine transport via ABC system (periplasm) (G3PIabcpp)
   ATP [cytosol] + H2O [cytosol] + Sn-Glycero-3-phospho-1-inositol [periplasm] => ADP [cytosol] + Sn-Glycero-3-phospho-1-inositol [cytosol] + H+ [cytosol] + Phosphate [cytosol]
   Genes: WP_012886606.1 and WP_012886608.1 and WP_012886609.1 and WP_038925730.1

98. Sn-glycerol-3-phosphoserine transport via ABC system (periplasm) (G3PSabcpp)
   ATP [cytosol] + H2O [cytosol] + Glycerophosphoserine [periplasm] => ADP [cytosol] + Glycerophosphoserine [cytosol] + H+ [cytosol] + Phosphate [cytosol]
   Genes: WP_012886606.1 and WP_012886608.1 and WP_012886609.1 and WP_038925730.1

99. Glucose-6-phosphate transport via phosphate antiport (periplasm) (G6Pt6_2pp)
   2 Phosphate [cytosol] + D-Glucose 6-phosphate [periplasm] => D-Glucose 6-phosphate [cytosol] + 2 Phosphate [periplasm]
   Genes: WP_012883310.1

100. D-galactose transport via ABC system (periplasm) (GALabcpp), EC 3.6.3.17
   ATP [cytosol] + H2O [cytosol] + D-Galactose [periplasm] => ADP [cytosol] + D-Galactose [cytosol] + H+ [cytosol] + Phosphate [cytosol]
   Genes: (WP_012883827.1 and WP_012883828.1 and WP_012883829.1) or (WP_012885836.1 and WP_012885837.1 and WP_012885838.1 and WP_012885839.1)

101. D-galactonate transport via proton symport (periplasm) (GALCTNt2pp)
   D-Galactonate [periplasm] + H+ [periplasm] => D-Galactonate [cytosol] + H+ [cytosol]

102. D-galactarte transport via proton symport, reversible (periplasm) (GALCTt2rpp)
   D-Galactarate [periplasm] + H+ [periplasm] <=> D-Galactarate [cytosol] + H+ [cytosol]
   Genes: WP_012885973.1

103. Galactitol transport via PEP:Pyr PTS (periplasm) (GALTptspp)
   Phosphoenolpyruvate [cytosol] + Galactitol [periplasm] => Galactitol 1-phosphate [cytosol] + Pyruvate [cytosol]

104. D-galacturonate transport via proton symport, reversible (periplasm) (GALURt2rpp)
   D-Galacturonate [periplasm] + H+ [periplasm] <=> D-Galacturonate [cytosol] + H+ [cytosol]
   Genes: WP_012883298.1

105. D-Glucosamine 6-phosphate transport via phosphate antiport (periplasm) (GAM6Pt6_2pp)
   2 Phosphate [cytosol] + D-Glucosamine 6-phosphate [periplasm] => D-Glucosamine 6-phosphate [cytosol] + 2 Phosphate [periplasm]
   Genes: WP_012883310.1

106. D-glucosamine transport via PEP:Pyr PTS (periplasm) (GAMptspp)
   Phosphoenolpyruvate [cytosol] + D-Glucosamine [periplasm] => D-Glucosamine 6-phosphate [cytosol] + Pyruvate [cytosol]
   Genes: (WP_012883549.1 and WP_012884646.1 and WP_012884647.1 and WP_012884648.1) or (WP_012883548.1 and WP_012883549.1 and WP_012884646.1 and WP_012884647.1 and WP_012884648.1)

107. D-glucose transport via ABC system (periplasm) (GLCabcpp), EC 3.6.3.17
   ATP [cytosol] + H2O [cytosol] + D-Glucose [periplasm] => ADP [cytosol] + D-Glucose [cytosol] + H+ [cytosol] + Phosphate [cytosol]
   Genes: WP_012883827.1 and WP_012883828.1 and WP_012883829.1

108. D-gluconate transport via proton symport, reversible (periplasm) (GLCNt2rpp)
   D-Gluconate [periplasm] + H+ [periplasm] <=> D-Gluconate [cytosol] + H+ [cytosol]
   Genes: WP_012886448.1 or WP_012886615.1

109. D-glucose transport via PEP:Pyr PTS (periplasm) (GLCptspp)
   Phosphoenolpyruvate [cytosol] + D-Glucose [periplasm] => D-Glucose 6-phosphate [cytosol] + Pyruvate [cytosol]
   Genes: (WP_012883547.1 and WP_012883549.1) or (WP_012883547.1 and WP_012883549.1 and WP_012884287.1) or (WP_012883547.1 and WP_012883548.1 and WP_012883549.1 and WP_012884287.1) or (WP_012883549.1 and WP_012884646.1 and WP_012884647.1 and WP_012884648.1) or (WP_012883548.1 and WP_012883549.1 and WP_012884646.1 and WP_012884647.1 and WP_012884648.1)

110. D-glucarate transport via proton symport, reversible (periplasm) (GLCRt2rpp)
   D-Glucarate [periplasm] + H+ [periplasm] <=> D-Glucarate [cytosol] + H+ [cytosol]
   Genes: WP_012885973.1

111. D-glucuronate transport via proton symport, reversible (periplasm) (GLCURt2rpp)
   D-Glucuronate [periplasm] + H+ [periplasm] <=> D-Glucuronate [cytosol] + H+ [cytosol]
   Genes: WP_012883298.1 or WP_012884383.1

112. L-glutamine transport via ABC system (periplasm) (GLNabcpp), EC 3.6.3.21
   ATP [cytosol] + H2O [cytosol] + L-Glutamine [periplasm] => ADP [cytosol] + L-Glutamine [cytosol] + H+ [cytosol] + Phosphate [cytosol]
   Genes: (WP_012883825.1 and WP_012885902.1) or (WP_012885096.1 and WP_012885097.1 and WP_012885098.1)

113. L-glutamate transport via ABC system (periplasm) (GLUabcpp), EC 3.6.3.21
   ATP [cytosol] + H2O [cytosol] + L-Glutamate [periplasm] => ADP [cytosol] + L-Glutamate [cytosol] + H+ [cytosol] + Phosphate [cytosol]
   Genes: (WP_012882989.1 and WP_012882990.1 and WP_012882991.1 and WP_023638688.1) or (WP_012883867.1 and WP_012883868.1 and WP_012883869.1 and WP_012883870.1)

114. L-glutamate transport via proton symport, reversible (periplasm) (GLUt2rpp)
   L-Glutamate [periplasm] + H+ [periplasm] <=> L-Glutamate [cytosol] + H+ [cytosol]
   Genes: WP_012885267.1

115. Glyceraldehyde facilitated diffusion (periplasm) (GLYALDtpp)
   D-Glyceraldehyde [periplasm] <=> D-Glyceraldehyde [cytosol]
   Genes: WP_012886542.1

116. Glycine betaine transport via proton symport (periplasm) (GLYBt2pp)
   Glycine betaine [periplasm] + H+ [periplasm] => Glycine betaine [cytosol] + H+ [cytosol]
   Genes: WP_012884031.1

117. Sn-Glycerol 2-phosphate transport via ABC system (periplasm) (GLYC2Pabcpp)
   ATP [cytosol] + H2O [cytosol] + Glycerol 2-phosphate [periplasm] => ADP [cytosol] + Glycerol 2-phosphate [cytosol] + H+ [cytosol] + Phosphate [cytosol]
   Genes: WP_012886606.1 and WP_012886608.1 and WP_012886609.1 and WP_038925730.1

118. Sn-Glycerol 3-phosphate transport via ABC system (periplasm) (GLYC3Pabcpp), EC 3.6.3.20
   ATP [cytosol] + H2O [cytosol] + Glycerol 3-phosphate [periplasm] => ADP [cytosol] + Glycerol 3-phosphate [cytosol] + H+ [cytosol] + Phosphate [cytosol]
   Genes: WP_012886606.1 and WP_012886608.1 and WP_012886609.1 and WP_038925730.1

119. Glycerol-3-phosphate : phosphate antiporter (periplasm) (GLYC3Pt6pp)
   Phosphate [cytosol] + Glycerol 3-phosphate [periplasm] => Glycerol 3-phosphate [cytosol] + Phosphate [periplasm]
   Genes: WP_012886457.1

120. D-glycerate transport via proton symport, reversible (periplasm) (GLYCAt2rpp)
   (R)-Glycerate [periplasm] + H+ [periplasm] <=> (R)-Glycerate [cytosol] + H+ [cytosol]
   Genes: WP_012885973.1

121. Glycolate transport via sodium symport (periplasm) (GLYCLTt4pp)
   Glycolate [periplasm] + Sodium [periplasm] => Glycolate [cytosol] + Sodium [cytosol]
   Genes: WP_012883420.1

122. Glycerol transport via channel (periplasm) (GLYCtpp)
   Glycerol [cytosol] <=> Glycerol [periplasm]
   Genes: WP_012886542.1 (can also be spontaneous)

123. Glycine transport in via proton symport (periplasm) (GLYt2pp)
   Glycine [periplasm] + H+ [periplasm] => Glycine [cytosol] + H+ [cytosol]
   Genes: WP_012884178.1 or WP_012886490.1

124. Guanine transport in via proton symport (periplasm) (GUAt2pp)
   Guanine [periplasm] + H+ [periplasm] => Guanine [cytosol] + H+ [cytosol]
   Genes: WP_012886712.1

125. H2O transport via diffusion (periplasm) (H2Otpp)
   H2O [periplasm] <=> H2O [cytosol]
   Genes: none (spontaneous)

126. H2s transport (periplasm) (H2St1pp)
   Hydrogen sulfide [cytosol] => Hydrogen sulfide [periplasm]
   Genes: none (spontaneous)

127. Hydrogen transport diffusion (periplasm) (H2tpp)
   H2 [periplasm] <=> H2 [cytosol]
   Genes: none (spontaneous)

128. Hexanoate transport via proton symport, reversible (periplasm) (HEXt2rpp)
   H+ [periplasm] + Hexanoate (n-C6:0) [periplasm] <=> H+ [cytosol] + Hexanoate (n-C6:0) [cytosol]

129. L-histidine transport via ABC system (periplasm) (HISabcpp), EC 3.6.3.21
   ATP [cytosol] + H2O [cytosol] + L-Histidine [periplasm] => ADP [cytosol] + H+ [cytosol] + L-Histidine [cytosol] + Phosphate [cytosol]
   Genes: (WP_012883825.1 and WP_012885902.1) or (WP_012882989.1 and WP_012882990.1 and WP_012882991.1 and WP_023638688.1) or (WP_012885349.1 and WP_012885413.1 and WP_012885414.1 and WP_012885415.1) or (WP_012885413.1 and WP_012885414.1 and WP_012885415.1 and WP_012885416.1)

130. L-histidine reversible transport via proton symport (periplasm) (HISt2rpp)
   H+ [periplasm] + L-Histidine [periplasm] <=> H+ [cytosol] + L-Histidine [cytosol]
   Genes: WP_012886142.1

131. L-homoserineserine efflux via proton symport (HOMt2pp)
   L-Homoserine [cytosol] + H+ [periplasm] => H+ [cytosol] + L-Homoserine [periplasm]
   Genes: WP_012885094.1 or WP_012886461.1